EMBL GEMs Bacillus tuaregi Marseille P2489, a genome-scale metabolic model of Bacillus tuaregi Marseille P2489: subsystems with one or two reactions
The model file names no subsystems; reactions are grouped by the subsystem or pathway that their identifiers have in BiGG, VMH, KEGG or MetaCyc, so a group may be only a fragment of its pathway.

Ubiquinone and other terpenoid-quinone biosynthesis
- 2-Oxoglutarate + H+ + Isochorismate => 2-Succinyl-6-hydroxy-2,4-cyclohexadiene-1-carboxylate + CO2 + Pyruvate in the cytosol. 2 succinyl 6 hydroxy 2 4 cyclohexadiene 1 carboxylate synthase (EC 2.2.1.9, 2.5.1.64, 4.1.1.71), encoded by WP_071393754.1.

Aromatic Acid Breakdown
- H+ [periplasm] + 3 Hydroxyphenylacetic acid [periplasm] => H+ [cytosol] + 3 Hydroxyphenylacetic acid [cytosol]. HPA permease, encoded by WP_071396302.1.
- H+ + NADH + O2 + 3 Hydroxyphenylacetic acid => H2O + NAD+ + 3-4-Dihydroxyphenylacetate in the cytosol. HPA monooxygenase (EC 1.14.14.9), encoded by WP_071394203.1 and WP_071394205.1.

Benzoate degradation
- CoA + 3-Oxoadipyl-CoA => Acetyl-CoA + Succinyl-CoA in the cytosol. 3-oxoadipyl-CoA thiolase (EC 2.3.1.174), encoded by WP_071393161.1 or WP_071394739.1.

Carbohydrate Metabolism
- (S)-2-Acetolactate + H+ => CO2 + R Acetoin in the cytosol. Acetolactate decarboxylase (EC 4.1.1.5), no gene assigned.

Vitamins & Cofactor Biosynthesis
- Acyl carrier protein + H2O => Apoprotein + H+ + Pantetheine 4'-phosphate in the cytosol. [acyl-carrier-protein] phosphodiesterase (EC 3.1.4.14), encoded by WP_071394673.1 or WP_071394677.1.

Vitamins and Cofactor Biosynthesis
- CoA + H2O => 2 H+ + Pantetheine 4'-phosphate + Adenosine 3',5'-bisphosphate in the cytosol. Acyl Carrier Protein Synthase (EC 3.6.1.-), encoded by WP_071395282.1.
- D-4'-Phosphopantothenate + CTP + L-Cysteine => N-((R)-4-Phosphopantothenoyl)-L-cysteine + CDP + H+ + Phosphate in the cytosol. Phosphopantothenate-cysteine ligase (EC 6.3.2.5), encoded by WP_071395388.1.

Propanoate metabolism
- ATP + CoA + Propionate (n-C3:0) => AMP + Propanoyl-CoA + Diphosphate in the cytosol. Acetyl-CoA synthase (propionate) (EC 6.2.1.17), encoded by WP_071393817.1 or WP_071395014.1.
- ATP + Bicarbonate + Propanoyl-CoA => ADP + H+ + (S)-Methylmalonyl-CoA + Phosphate in the cytosol. Propionyl-CoA carboxylase (EC 6.4.1.3), encoded by WP_071395009.1 or WP_071395687.1 or (WP_071395687.1 and WP_084786804.1).

Alternate Carbon, Butanediol Metabolism
- CoA + NAD+ + R Acetoin => Acetaldehyde + Acetyl-CoA + H+ + NADH in the cytosol. Acetoin dehydrogenase, encoded by (WP_071393814.1 and WP_071393815.1 and WP_071393816.1) or (WP_071394059.1 and WP_071394061.1 and WP_071394062.1 and WP_084786693.1).

Pyruvate Met
- Acetyl phosphate + H2O => Acetate + H+ + Phosphate in the cytosol. Acylphosphatase (2) (EC 3.6.1.7), encoded by WP_071396151.1.

Nucleotide Metabolism
- AMP + Inorganic triphosphate <=> ADP + Diphosphate in the cytosol. Adenylate kinase (Inorganic triphosphate) (EC 2.7.4.3), encoded by WP_071396697.1.
- ATP + Ammonium + UTP => ADP + CTP + 2 H+ + Phosphate in the cytosol. CTP synthase  NH3 (EC 6.3.4.2), encoded by WP_071393262.1.

Nucleotides
- DAMP + DATP <=> 2 DADP in the cytosol. Adenylate kinase (d form), encoded by WP_071393956.1.
- ATP + H+ + Sulfate => Adenosine 5'-phosphosulfate + Diphosphate in the cytosol. Sulfate adenylyltransferase (EC 2.7.7.4), encoded by WP_071394594.1.

Purine metabolism (De novo)
- 5-amino-1-(5-phospho-D-ribosyl)imidazole + ATP + CO2 + H2O => 5-amino-1-(5-phospho-D-ribosyl)imidazole-4-carboxylate + ADP + 2 H+ + Phosphate in the cytosol. Phosphoribosylaminoimidazole carboxylase  ATP dependent, encoded by WP_071396364.1 and WP_071396365.1.

Stickland Reaction
- 2-Oxoglutarate + D-Alanine <=> D-Glutamate + Pyruvate in the cytosol. D-alanine transaminase (EC 2.6.1.21), encoded by WP_071396192.1.

Redox Metabolism
- Formaldehyde + H2O + NAD+ => Formate + 2 H+ + NADH in the cytosol. Aldehyde dehydrogenase  formaldehyde  NAD (EC 1.2.1.46), encoded by WP_071394723.1.

Phenylalanine, tyrosine and tryptophan biosynthesis
- Chorismate + Ammonium => Anthranilate + H+ + H2O + Pyruvate in the cytosol. Anthranilate synthase 2 (EC 4.1.3.27), encoded by WP_071395236.1 and WP_084786947.1.

Sulfur metabolism
- Adenosine 5'-phosphosulfate + Reduced thioredoxin => AMP + 2 H+ + Sulfite + Oxidized thioredoxin in the cytosol. Adenosine 5'-phosphosulfate reductase; (EC 1.8.4.10), encoded by WP_071396877.1.
- 2 Reduced glutathione + Thiosulfate <=> Oxidized glutathione + Hydrogen sulfide + Sulfite in the cytosol. Thiosulfate Reductase (EC 2.8.1.3), no gene assigned.

ATP-driven transport
- ATP [cytosol] + H2O [cytosol] + L-Arginine [extracellular space] => ADP [cytosol] + L-Arginine [cytosol] + H+ [cytosol] + Phosphate [cytosol]. L-arginine transport via ABC system (EC 3.6.3.21), encoded by WP_071395690.1 and WP_071395691.1 and WP_071395692.1.

ARG transport
- Ornithine [cytosol] + L-Arginine [extracellular space] <=> L-Arginine [cytosol] + Ornithine [extracellular space]. Arginine/ornithine antiporter, encoded by WP_071396752.1.

Alternate Carbon and Nitrogen source, Amines and Polyamines Metabolism
- Betaine aldehyde + H2O + NADP+ => Glycine betaine + 2 H+ + NADPH in the cytosol. Betaine-aldehyde dehydrogenase (EC 1.2.1.8), encoded by WP_084786712.1 or WP_084786931.1.
- H2O + Choline sulfate => Choline + H+ + Sulfate in the cytosol. CHOLINE-SULFATASE-RXN (EC 3.1.6.6), encoded by WP_071394796.1.

Aromatic Compound degradation
- H2O + NAD+ + Benzaldehyde => 2 H+ + NADH + Benzoate in the cytosol. Benzaldehyde dehydrogenase (EC 1.2.1.29), encoded by WP_071397001.1.
- H2O + NAD+ + 4-Hydroxybenzaldehyde => 4-Hydroxybenzoate + 2 H+ + NADH in the cytosol. VNDH 2 (EC 1.2.1.64), encoded by WP_071397001.1.

Other Amino Acid Metabolism
- Choline + NAD+ => Betaine aldehyde + H+ + NADH in the cytosol. Choline dehydrogenase (EC 1.1.1.1), encoded by WP_071392810.1.
- D-Alanine + H2O + O2 => Hydrogen peroxide + Ammonium + Pyruvate in the cytosol. D amino acid oxidase (EC 1.4.3.3), encoded by WP_071396219.1.

Folate biosynthesis
- Dihydroneopterin => Glycolaldehyde + 2 Amino 4 hydroxy 6 hydroxymethyl 7 8 dihydropteridine in the cytosol. Dihydroneopterin aldolase, encoded by WP_071393048.1.
- 4-Aminobenzoate + 2 Amino 4 hydroxy 6 hydroxymethyl 7 8 dihydropteridine => Dihydropteroate + H2O in the cytosol. Dihydropteroate synthase, encoded by WP_071393049.1.

Riboflavin metabolism
- GTP + 3 H2O => Formate + 2 H+ + Diphosphate + 2 5 Diamino 6 hydroxy 4 5 phosphoribosylamino pyrimidine in the cytosol. GTP cyclohydrolase II, encoded by WP_071393713.1 or WP_071394524.1 or WP_071394674.1.
- H+ + H2O + 2 5 Diamino 6 hydroxy 4 5 phosphoribosylamino pyrimidine => 5-Amino-6-(5'-phosphoribosylamino)uracil + Ammonium in the cytosol. Diaminohydroxyphosphoribosylaminopyrimidine deaminase, encoded by WP_071393714.1.

Fatty Acid Metabolism
- ATP + 9 CoA + 8 FAD + 8 H2O + 8 NAD+ + Octadecanoate (n-C18:0) => 9 Acetyl-CoA + AMP + 8 FADH2 + 8 H+ + 8 NADH + Diphosphate in the cytosol. Fatty acid oxidation (octadecanoate), no gene assigned.
- H2O + Phosphatidyl 1D myo inositol => 1,2-Diacyl-sn-glycerol (dihexadecanoyl, n-C16:0) + H+ + 1D-myo-Inositol 1-phosphate in the cytosol. PLCD, no gene assigned.

Methane metabolism
- Formate + NAD+ => CO2 + NADH in the cytosol. Formate dehydrogenase (EC 1.2.1.2), encoded by WP_071393204.1 and WP_071393987.1.

Wood Ljungadhl Pathway
- CO2 + H+ + Ferredoxin (reduced form 4:2) => Formate + Ferredoxin (oxidized form 4:2) in the cytosol. Formate Dehydrogenase(Ferredoxin dependent), encoded by WP_071393732.1.

Respiratory chain
- NADP+ + Reduced ferredoxin <=> H+ + NADPH + Oxidized ferredoxin in the cytosol. FRDO (EC 1.18.1.2), no gene assigned.

One carbon pool by folate
- 5,6,7,8-Tetrahydrofolate + S Aminomethyldihydrolipoylprotein => 5,10-Methylenetetrahydrofolate + Ammonium + Dihydrolipolprotein in the cytosol. Glycine cleavage complex (EC 2.1.2.10), encoded by WP_071395732.1 or (WP_071393648.1 and WP_071395732.1).

Galactose metabolism
- H2O + Tryptophanyl-beta-D-glucuronide => D-Glucuronate + H+ + L-Tryptophan in the cytosol. Beta-glucuronidase (tryptophanyl), no gene assigned.
- L-Tryptophan + UDP-D-glucuronate <=> UDP + Tryptophanyl-beta-D-glucuronide in the cytosol. Glucuronosyltransferase (tryptophanyl), no gene assigned.

Putative Transporters
- D-Glucarate [extracellular space] + H+ [extracellular space] <=> D-Glucarate [cytosol] + H+ [cytosol]. D-glucarate transport via proton symport, reversible, no gene assigned.
- 3-hydroxycinnamic acid [extracellular space] + H+ [extracellular space] <=> 3-hydroxycinnamic acid [cytosol] + H+ [cytosol]. 3-hydroxycinnamic acid transport via proton symport, reversible, encoded by WP_071394913.1.

Glutathione metabolism
- 2 Reduced glutathione + Hydrogen peroxide => Oxidized glutathione + 2 H2O in the cytosol. Glutathione peridoxase (EC 1.11.1.9), encoded by WP_071394372.1.

Nitrite metabolism
- 2 H+ + NADH + Hydroxylamine => H2O + NAD+ + Ammonium in the cytosol. Hydroxylamine reductase (EC 1.7.99.1), encoded by WP_071395550.1.

Terpenoid backbone biosynthesis
- Hydroxymethylglutaryl CoA => Acetoacetate + Acetyl-CoA in the cytosol. Hydroxymethylglutaryl-CoA lyase (EC 4.1.3.4), encoded by WP_071395011.1 or WP_071395663.1.

Fatty acid elongation
- Acetyl-CoA + 20 H+ + 7 Malonyl-CoA + 14 NADPH => 7 CO2 + 8 CoA + 6 H2O + Hexadecanoate (n-C16:0) + 14 NADP+ in the cytosol. B-ketoacyl synthetase (palmitate, n-C16:0) (EC 2.3.1.85), encoded by WP_071393316.1 and WP_071393900.1 and WP_071394350.1 and WP_071395369.1 and WP_071395370.1 and WP_071396103.1.

Channel-type facilitator
- Potassium [cytosol] + H+ [extracellular space] => H+ [cytosol] + Potassium [extracellular space]. Potassium transport out via proton antiport, encoded by WP_071393694.1 or WP_071393695.1 or WP_071393697.1 or WP_071393698.1 or WP_071393699.1 or WP_071393700.1.

Anaplerotic Pathway
- Menaquinol 8 + 2 Pyruvate + Dihydrolipoyl carrier protein LarG <=> 2 D-Lactate + Menaquinone 8 + Lipoyl carrier protein LarG in the cytosol. Lactate dehydrogenase, no gene assigned.

Mannitol Metabolism
- NAD+ + D-Mannitol => D-Fructose + H+ + NADH in the cytosol. Mannitol dehydrogenase (fructose) (EC 1.1.1.67), encoded by WP_071392893.1.
- NAD+ + D-Mannitol <=> H+ + D-Mannose + NADH in the cytosol. Mannitol dehydrogenase (EC 1.1.1.255), encoded by WP_071392893.1.

Nicotinate and nicotinamide metabolism
- H+ + Nicotinate + 5-Phospho-alpha-D-ribose 1-diphosphate => Nicotinate D-ribonucleotide + Diphosphate in the cytosol. NAPRTase (EC 2.4.2.11), encoded by WP_071394971.1.

Purine metabolism
- ATP + IDP => ADP + ITP in the cytosol. Nucleoside diphosphate kinase  ATPIDP (EC 2.7.4.6), encoded by WP_071395591.1.

NAD Metabolism
- H2O + NMN => Phosphate + N Ribosylnicotinamide C11H15N2O5 in the cytosol. Nicotinamide ribonucleotide phosphohydrolase (EC 3.1.3.5), encoded by WP_084786669.1.
- Phosphate + N Ribosylnicotinamide C11H15N2O5 <=> H+ + Nicotinamide + Alpha-D-Ribose 1-phosphate in the cytosol. Purine nucleoside phosphorylase (EC 2.4.2.1), encoded by WP_071394510.1.

Biomass and maintenance functions
- ATP + H2O => ADP + H+ + Phosphate in the cytosol. Nucleoside-triphosphatase (ATP) (EC 3.6.4.9), encoded by WP_071394132.1 or WP_071395381.1 or WP_071395821.1.
- ATP + H2O => ADP + H+ + Phosphate in the cytosol. ATP maintenance requirement (EC 3.6.1.15, 3.6.1.3, 3.6.1.5), spontaneous (no gene).

Nitrate Reduction Pathway
- 5 H+ + Nitrite + 2 Ferredoxin (reduced form 4:2) => H2O + 2 Ferredoxin (oxidized form 4:2) + Hydroxylamine in the cytosol. Nitrite Reductase (hydroxylamine forming), no gene assigned.

Gluconeogenesis
- H+ + Pyruvate + Lipoamide => CO2 + S-Acetyldihydrolipoamide in the cytosol. Pyruvate dehydrogenase (lipoamide) (EC 1.2.4.1), encoded by WP_071394062.1.
- CoA + S-Acetyldihydrolipoamide <=> Acetyl-CoA + Dihydrolipoamide in the cytosol. Pyruvate dehydrogenase (dihydrolipoamide) reversible (EC 2.3.1.12), no gene assigned.

Respiration
- ATP + Diphosphate => ADP + Inorganic triphosphate in the cytosol. Polyphosphate kinase, encoded by WP_071395394.1 or WP_071395503.1.
- ATP + Phosphate => ADP + Diphosphate in the cytosol. Polyphosphate kinase, encoded by WP_071395394.1.

Starch metabolism
- 399 H2O + Pullulan (n=1200 repeat units, alpha-1,4 and alph-1,6 bounds) => 400 Maltotriose in the extracellular space. Pullulane hydrolysis by alpha-1,6 pullulanase and ?, encoded by WP_071393798.1.

Vitamin B6 metabolism
- O2 + Pyridoxine => Hydrogen peroxide + Pyridoxal in the cytosol. Pyridoxine oxidase (EC 1.4.3.5), encoded by WP_071394537.1.

Raffinose Metabolism
- H2O + Raffinose => D-Fructose + Melibiose in the cytosol. Raffinose hydrolyzing enzyme (EC 3.2.1.26), encoded by WP_071396456.1.

Secondary transporters
- H+ [extracellular space] + D-Sorbitol [extracellular space] => H+ [cytosol] + D-Sorbitol [cytosol]. D sorbitol transport in via proton symport, no gene assigned.

Oxidoreduction of electron transfer metabolites
- H+ + NADPH + Succinyl-CoA <=> CoA + NADP+ + Succinic semialdehyde in the cytosol. Succinyl-coA reductase (NADPH) (EC 1.2.1.76), encoded by WP_071393958.1.

SUCC transport
- ATP [cytosol] + H2O [cytosol] + Succinate [extracellular space] => ADP [cytosol] + H+ [cytosol] + Phosphate [cytosol] + Succinate [cytosol]. Succinate transport via ABC system, encoded by WP_084786866.1.

SUC transport
- ATP [cytosol] + H2O [cytosol] + Sucrose [extracellular space] => ADP [cytosol] + H+ [cytosol] + Phosphate [cytosol] + Sucrose [cytosol]. Sucrose transport in via ABC transport, no gene assigned.

Lipopolysaccharide biosynthesis
- DTDP-L-rhamnose + NADP+ <=> DTDP-4-dehydro-6-deoxy-L-mannose + H+ + NADPH in the cytosol. DTDP-4-dehydrorhamnose reductase (EC 1.1.1.133), encoded by WP_071393489.1.

Cofactor and Prosthetic Group Metabolism
- Hydrogen peroxide + Reduced thioredoxin => 2 H2O + Oxidized thioredoxin in the cytosol. Hydrogen peroxide reductase (thioredoxin) (EC 1.11.1.16), encoded by (WP_071393143.1 and WP_071395249.1) or (WP_071395249.1 and WP_071396095.1).

Thiamine metabolism
- H2O + Thiamin => 4-Amino-5-hydroxymethyl-2-methylpyrimidine + 4-Methyl-5-(2-hydroxyethyl)-thiazole + H+ in the cytosol. Thiaminase (EC 3.5.99.2), encoded by WP_071394950.1.

Tryptophan metabolism
- 2-Oxoglutarate + L-Tryptophan <=> L-Glutamate + Indolepyruvate in the cytosol. Tryptophan transaminase (EC 2.6.1.27), encoded by WP_071394380.1 or WP_071396517.1 or WP_084786877.1.

Aminosugar metabolism
- H2O + UDP-N-acetyl-D-glucosamine => N-Acetyl-D-mannosamine + H+ + UDP in the cytosol. UDP-N-acetyl-D-glucosamine 2-epimerase (Hydrolysis) (EC 5.1.3.7), encoded by WP_071392695.1 or WP_071393283.1 or WP_071393438.1.

UREA CYCLE
- 2 H+ + H2O + Urea => CO2 + 2 Ammonium in the cytosol. Urease (EC 3.5.1.5), encoded by (WP_071394284.1 and WP_071394285.1 and WP_071394286.1) or (WP_071394284.1 and WP_071394285.1 and WP_071394286.1 and WP_071394287.1 and WP_071394288.1 and WP_071394289.1 and WP_071394290.1).